GSVIVG01008806001 targets (part 1 of 2)
Vitis vinifera, PlantRegMap

Method: promoter scan with the factor's binding motif, no further support

Genes with the motif in their promoter (1756):
GSVIVG01000054001, GSVIVG01000061001, GSVIVG01000069001, GSVIVG01000083001, GSVIVG01000099001, GSVIVG01000126001, GSVIVG01000131001, GSVIVG01000153001, GSVIVG01000176001, GSVIVG01000199001, GSVIVG01000222001, GSVIVG01000232001, GSVIVG01000237001, GSVIVG01000263001, GSVIVG01000269001, GSVIVG01000324001, GSVIVG01000330001, GSVIVG01000338001, GSVIVG01000361001, GSVIVG01000420001, GSVIVG01000421001, GSVIVG01000424001, GSVIVG01000449001, GSVIVG01000472001, GSVIVG01000497001,
GSVIVG01000504001, GSVIVG01000505001, GSVIVG01000516001, GSVIVG01000540001, GSVIVG01000549001, GSVIVG01000576001, GSVIVG01000585001, GSVIVG01000588001, GSVIVG01000604001, GSVIVG01000606001, GSVIVG01000637001, GSVIVG01000700001, GSVIVG01000736001, GSVIVG01000773001, GSVIVG01000784001, GSVIVG01000793001, GSVIVG01000797001, GSVIVG01000847001, GSVIVG01000851001, GSVIVG01000869001, GSVIVG01000883001, GSVIVG01000945001, GSVIVG01000959001, GSVIVG01000974001, GSVIVG01000978001,
GSVIVG01000994001, GSVIVG01001005001, GSVIVG01001023001, GSVIVG01001032001, GSVIVG01001036001, GSVIVG01001039001, GSVIVG01001044001, GSVIVG01001082001, GSVIVG01001134001, GSVIVG01001136001, GSVIVG01001202001, GSVIVG01001263001, GSVIVG01001347001, GSVIVG01001351001, GSVIVG01001357001, GSVIVG01001374001, GSVIVG01001413001, GSVIVG01001437001, GSVIVG01001441001, GSVIVG01001448001, GSVIVG01001469001, GSVIVG01001470001, GSVIVG01001478001, GSVIVG01001489001, GSVIVG01001504001,
GSVIVG01001582001, GSVIVG01001639001, GSVIVG01001649001, GSVIVG01001651001, GSVIVG01001670001, GSVIVG01001750001, GSVIVG01001840001, GSVIVG01001889001, GSVIVG01001910001, GSVIVG01001956001, GSVIVG01001980001, GSVIVG01001997001, GSVIVG01002015001, GSVIVG01002076001, GSVIVG01002138001, GSVIVG01002261001, GSVIVG01002265001, GSVIVG01002271001, GSVIVG01002272001, GSVIVG01002384001, GSVIVG01002447001, GSVIVG01002467001, GSVIVG01002499001, GSVIVG01002584001, GSVIVG01002607001,
GSVIVG01002627001, GSVIVG01002631001, GSVIVG01002807001, GSVIVG01002947001, GSVIVG01003018001, GSVIVG01003111001, GSVIVG01003118001, GSVIVG01003132001, GSVIVG01003133001, GSVIVG01003136001, GSVIVG01003162001, GSVIVG01003169001, GSVIVG01003175001, GSVIVG01003176001, GSVIVG01003191001, GSVIVG01003193001, GSVIVG01003255001, GSVIVG01003326001, GSVIVG01003346001, GSVIVG01003347001, GSVIVG01003386001, GSVIVG01003388001, GSVIVG01003437001, GSVIVG01003470001, GSVIVG01003478001,
GSVIVG01003548001, GSVIVG01003612001, GSVIVG01003683001, GSVIVG01003708001, GSVIVG01003767001, GSVIVG01003827001, GSVIVG01003854001, GSVIVG01003856001, GSVIVG01003872001, GSVIVG01003930001, GSVIVG01003941001, GSVIVG01003981001, GSVIVG01003989001, GSVIVG01004011001, GSVIVG01004017001, GSVIVG01004031001, GSVIVG01004091001, GSVIVG01004111001, GSVIVG01004118001, GSVIVG01004132001, GSVIVG01004261001, GSVIVG01004264001, GSVIVG01004310001, GSVIVG01004328001, GSVIVG01004371001,
GSVIVG01004468001, GSVIVG01004485001, GSVIVG01004503001, GSVIVG01004511001, GSVIVG01004639001, GSVIVG01004700001, GSVIVG01004730001, GSVIVG01004750001, GSVIVG01004791001, GSVIVG01004800001, GSVIVG01004892001, GSVIVG01004931001, GSVIVG01004941001, GSVIVG01004944001, GSVIVG01005025001, GSVIVG01005045001, GSVIVG01005095001, GSVIVG01005195001, GSVIVG01005206001, GSVIVG01005232001, GSVIVG01005274001, GSVIVG01005275001, GSVIVG01005298001, GSVIVG01005299001, GSVIVG01005342001,
GSVIVG01005414001, GSVIVG01005667001, GSVIVG01005680001, GSVIVG01005702001, GSVIVG01005834001, GSVIVG01005850001, GSVIVG01005914001, GSVIVG01005916001, GSVIVG01005919001, GSVIVG01005929001, GSVIVG01006094001, GSVIVG01006155001, GSVIVG01006212001, GSVIVG01006232001, GSVIVG01006242001, GSVIVG01006278001, GSVIVG01006302001, GSVIVG01006303001, GSVIVG01006319001, GSVIVG01006328001, GSVIVG01006338001, GSVIVG01006378001, GSVIVG01006404001, GSVIVG01006447001, GSVIVG01006462001,
GSVIVG01006486001, GSVIVG01006575001, GSVIVG01006614001, GSVIVG01006628001, GSVIVG01006641001, GSVIVG01006679001, GSVIVG01006709001, GSVIVG01006710001, GSVIVG01006715001, GSVIVG01006728001, GSVIVG01006768001, GSVIVG01006775001, GSVIVG01006780001, GSVIVG01006889001, GSVIVG01006942001, GSVIVG01007041001, GSVIVG01007048001, GSVIVG01007071001, GSVIVG01007124001, GSVIVG01007150001, GSVIVG01007212001, GSVIVG01007328001, GSVIVG01007329001, GSVIVG01007423001, GSVIVG01007425001,
GSVIVG01007452001, GSVIVG01007473001, GSVIVG01007474001, GSVIVG01007527001, GSVIVG01007535001, GSVIVG01007588001, GSVIVG01007594001, GSVIVG01007596001, GSVIVG01007624001, GSVIVG01007645001, GSVIVG01007669001, GSVIVG01007731001, GSVIVG01007775001, GSVIVG01007786001, GSVIVG01007790001, GSVIVG01007794001, GSVIVG01007866001, GSVIVG01007927001, GSVIVG01007931001, GSVIVG01007961001, GSVIVG01007971001, GSVIVG01007985001, GSVIVG01007991001, GSVIVG01008027001, GSVIVG01008033001,
GSVIVG01008034001, GSVIVG01008059001, GSVIVG01008076001, GSVIVG01008079001, GSVIVG01008086001, GSVIVG01008087001, GSVIVG01008096001, GSVIVG01008106001, GSVIVG01008110001, GSVIVG01008122001, GSVIVG01008135001, GSVIVG01008191001, GSVIVG01008217001, GSVIVG01008222001, GSVIVG01008225001, GSVIVG01008255001, GSVIVG01008272001, GSVIVG01008332001, GSVIVG01008333001, GSVIVG01008352001, GSVIVG01008369001, GSVIVG01008398001, GSVIVG01008399001, GSVIVG01008420001, GSVIVG01008439001,
GSVIVG01008440001, GSVIVG01008472001, GSVIVG01008486001, GSVIVG01008491001, GSVIVG01008498001, GSVIVG01008501001, GSVIVG01008544001, GSVIVG01008570001, GSVIVG01008599001, GSVIVG01008608001, GSVIVG01008619001, GSVIVG01008640001, GSVIVG01008641001, GSVIVG01008649001, GSVIVG01008655001, GSVIVG01008670001, GSVIVG01008673001, GSVIVG01008685001, GSVIVG01008694001, GSVIVG01008744001, GSVIVG01008749001, GSVIVG01008754001, GSVIVG01008763001, GSVIVG01008796001, GSVIVG01008810001,
GSVIVG01008821001, GSVIVG01008827001, GSVIVG01008836001, GSVIVG01008893001, GSVIVG01008943001, GSVIVG01008948001, GSVIVG01008970001, GSVIVG01008975001, GSVIVG01008997001, GSVIVG01009014001, GSVIVG01009076001, GSVIVG01009077001, GSVIVG01009084001, GSVIVG01009097001, GSVIVG01009100001, GSVIVG01009109001, GSVIVG01009121001, GSVIVG01009128001, GSVIVG01009171001, GSVIVG01009173001, GSVIVG01009177001, GSVIVG01009240001, GSVIVG01009245001, GSVIVG01009256001, GSVIVG01009315001,
GSVIVG01009323001, GSVIVG01009324001, GSVIVG01009345001, GSVIVG01009441001, GSVIVG01009447001, GSVIVG01009455001, GSVIVG01009464001, GSVIVG01009472001, GSVIVG01009479001, GSVIVG01009491001, GSVIVG01009559001, GSVIVG01009572001, GSVIVG01009618001, GSVIVG01009631001, GSVIVG01009642001, GSVIVG01009665001, GSVIVG01009676001, GSVIVG01009700001, GSVIVG01009701001, GSVIVG01009705001, GSVIVG01009737001, GSVIVG01009747001, GSVIVG01009763001, GSVIVG01009811001, GSVIVG01009821001,
GSVIVG01009852001, GSVIVG01009886001, GSVIVG01009895001, GSVIVG01009903001, GSVIVG01009911001, GSVIVG01009912001, GSVIVG01009936001, GSVIVG01009955001, GSVIVG01009976001, GSVIVG01009983001, GSVIVG01009998001, GSVIVG01010018001, GSVIVG01010073001, GSVIVG01010088001, GSVIVG01010100001, GSVIVG01010108001, GSVIVG01010114001, GSVIVG01010153001, GSVIVG01010164001, GSVIVG01010166001, GSVIVG01010187001, GSVIVG01010208001, GSVIVG01010228001, GSVIVG01010278001, GSVIVG01010300001,
GSVIVG01010301001, GSVIVG01010319001, GSVIVG01010324001, GSVIVG01010325001, GSVIVG01010330001, GSVIVG01010349001, GSVIVG01010354001, GSVIVG01010364001, GSVIVG01010368001, GSVIVG01010396001, GSVIVG01010397001, GSVIVG01010469001, GSVIVG01010501001, GSVIVG01010550001, GSVIVG01010565001, GSVIVG01010613001, GSVIVG01010619001, GSVIVG01010682001, GSVIVG01010721001, GSVIVG01010746001, GSVIVG01010747001, GSVIVG01010768001, GSVIVG01010794001, GSVIVG01010835001, GSVIVG01010911001,
GSVIVG01010925001, GSVIVG01010931001, GSVIVG01010976001, GSVIVG01010987001, GSVIVG01010990001, GSVIVG01011022001, GSVIVG01011024001, GSVIVG01011025001, GSVIVG01011049001, GSVIVG01011124001, GSVIVG01011136001, GSVIVG01011193001, GSVIVG01011240001, GSVIVG01011353001, GSVIVG01011354001, GSVIVG01011376001, GSVIVG01011395001, GSVIVG01011396001, GSVIVG01011402001, GSVIVG01011430001, GSVIVG01011438001, GSVIVG01011486001, GSVIVG01011489001, GSVIVG01011493001, GSVIVG01011498001,
GSVIVG01011506001, GSVIVG01011540001, GSVIVG01011543001, GSVIVG01011544001, GSVIVG01011569001, GSVIVG01011579001, GSVIVG01011582001, GSVIVG01011583001, GSVIVG01011592001, GSVIVG01011620001, GSVIVG01011659001, GSVIVG01011700001, GSVIVG01011710001, GSVIVG01011724001, GSVIVG01011755001, GSVIVG01011785001, GSVIVG01011797001, GSVIVG01011808001, GSVIVG01011819001, GSVIVG01011822001, GSVIVG01011823001, GSVIVG01011867001, GSVIVG01011882001, GSVIVG01011991001, GSVIVG01011998001,
GSVIVG01012003001, GSVIVG01012039001, GSVIVG01012068001, GSVIVG01012145001, GSVIVG01012185001, GSVIVG01012208001, GSVIVG01012224001, GSVIVG01012230001, GSVIVG01012234001, GSVIVG01012364001, GSVIVG01012418001, GSVIVG01012454001, GSVIVG01012455001, GSVIVG01012477001, GSVIVG01012479001, GSVIVG01012518001, GSVIVG01012527001, GSVIVG01012552001, GSVIVG01012553001, GSVIVG01012559001, GSVIVG01012572001, GSVIVG01012581001, GSVIVG01012614001, GSVIVG01012628001, GSVIVG01012640001,
GSVIVG01012655001, GSVIVG01012659001, GSVIVG01012665001, GSVIVG01012666001, GSVIVG01012680001, GSVIVG01012716001, GSVIVG01012760001, GSVIVG01012768001, GSVIVG01012773001, GSVIVG01012808001, GSVIVG01012823001, GSVIVG01012827001, GSVIVG01012861001, GSVIVG01012864001, GSVIVG01012865001, GSVIVG01012875001, GSVIVG01012904001, GSVIVG01012918001, GSVIVG01012950001, GSVIVG01012993001, GSVIVG01012994001, GSVIVG01013058001, GSVIVG01013101001, GSVIVG01013155001, GSVIVG01013165001,
GSVIVG01013182001, GSVIVG01013207001, GSVIVG01013237001, GSVIVG01013266001, GSVIVG01013278001, GSVIVG01013328001, GSVIVG01013344001, GSVIVG01013352001, GSVIVG01013364001, GSVIVG01013395001, GSVIVG01013430001, GSVIVG01013462001, GSVIVG01013471001, GSVIVG01013510001, GSVIVG01013529001, GSVIVG01013612001, GSVIVG01013632001, GSVIVG01013671001, GSVIVG01013689001, GSVIVG01013693001, GSVIVG01013700001, GSVIVG01013701001, GSVIVG01013702001, GSVIVG01013705001, GSVIVG01013720001,
GSVIVG01013738001, GSVIVG01013749001, GSVIVG01013787001, GSVIVG01013802001, GSVIVG01013879001, GSVIVG01013999001, GSVIVG01014093001, GSVIVG01014106001, GSVIVG01014139001, GSVIVG01014140001, GSVIVG01014149001, GSVIVG01014158001, GSVIVG01014170001, GSVIVG01014208001, GSVIVG01014238001, GSVIVG01014240001, GSVIVG01014325001, GSVIVG01014331001, GSVIVG01014334001, GSVIVG01014343001, GSVIVG01014363001, GSVIVG01014378001, GSVIVG01014402001, GSVIVG01014410001, GSVIVG01014417001,
GSVIVG01014445001, GSVIVG01014448001, GSVIVG01014454001, GSVIVG01014468001, GSVIVG01014491001, GSVIVG01014548001, GSVIVG01014576001, GSVIVG01014585001, GSVIVG01014590001, GSVIVG01014605001, GSVIVG01014606001, GSVIVG01014607001, GSVIVG01014608001, GSVIVG01014657001, GSVIVG01014663001, GSVIVG01014694001, GSVIVG01014695001, GSVIVG01014703001, GSVIVG01014704001, GSVIVG01014739001, GSVIVG01014744001, GSVIVG01014745001, GSVIVG01014748001, GSVIVG01014773001, GSVIVG01014788001,
GSVIVG01014811001, GSVIVG01014829001, GSVIVG01014860001, GSVIVG01014895001, GSVIVG01014903001, GSVIVG01014936001, GSVIVG01014982001, GSVIVG01015021001, GSVIVG01015067001, GSVIVG01015077001, GSVIVG01015090001, GSVIVG01015094001, GSVIVG01015095001, GSVIVG01015108001, GSVIVG01015113001, GSVIVG01015123001, GSVIVG01015125001, GSVIVG01015129001, GSVIVG01015156001, GSVIVG01015161001, GSVIVG01015162001, GSVIVG01015175001, GSVIVG01015182001, GSVIVG01015205001, GSVIVG01015216001,
GSVIVG01015238001, GSVIVG01015244001, GSVIVG01015257001, GSVIVG01015286001, GSVIVG01015295001, GSVIVG01015305001, GSVIVG01015307001, GSVIVG01015332001, GSVIVG01015344001, GSVIVG01015348001, GSVIVG01015376001, GSVIVG01015377001, GSVIVG01015384001, GSVIVG01015388001, GSVIVG01015396001, GSVIVG01015412001, GSVIVG01015413001, GSVIVG01015422001, GSVIVG01015438001, GSVIVG01015465001, GSVIVG01015472001, GSVIVG01015475001, GSVIVG01015506001, GSVIVG01015512001, GSVIVG01015517001,
GSVIVG01015537001, GSVIVG01015551001, GSVIVG01015558001, GSVIVG01015562001, GSVIVG01015598001, GSVIVG01015600001, GSVIVG01015639001, GSVIVG01015743001, GSVIVG01015794001, GSVIVG01015817001, GSVIVG01015888001, GSVIVG01015890001, GSVIVG01015985001, GSVIVG01016056001, GSVIVG01016100001, GSVIVG01016118001, GSVIVG01016124001, GSVIVG01016131001, GSVIVG01016151001, GSVIVG01016200001, GSVIVG01016275001, GSVIVG01016282001, GSVIVG01016296001, GSVIVG01016302001, GSVIVG01016330001,
GSVIVG01016335001, GSVIVG01016378001, GSVIVG01016390001, GSVIVG01016411001, GSVIVG01016437001, GSVIVG01016441001, GSVIVG01016507001, GSVIVG01016512001, GSVIVG01016513001, GSVIVG01016523001, GSVIVG01016570001, GSVIVG01016585001, GSVIVG01016608001, GSVIVG01016609001, GSVIVG01016624001, GSVIVG01016640001, GSVIVG01016654001, GSVIVG01016681001, GSVIVG01016693001, GSVIVG01016695001, GSVIVG01016701001, GSVIVG01016725001, GSVIVG01016753001, GSVIVG01016773001, GSVIVG01016786001,
GSVIVG01016788001, GSVIVG01016838001, GSVIVG01016850001, GSVIVG01016859001, GSVIVG01016862001, GSVIVG01016863001, GSVIVG01016870001, GSVIVG01016925001, GSVIVG01016969001, GSVIVG01016982001, GSVIVG01017007001, GSVIVG01017036001, GSVIVG01017069001, GSVIVG01017074001, GSVIVG01017089001, GSVIVG01017117001, GSVIVG01017148001, GSVIVG01017151001, GSVIVG01017152001, GSVIVG01017173001, GSVIVG01017223001, GSVIVG01017234001, GSVIVG01017261001, GSVIVG01017316001, GSVIVG01017324001,
GSVIVG01017332001, GSVIVG01017338001, GSVIVG01017350001, GSVIVG01017366001, GSVIVG01017370001, GSVIVG01017373001, GSVIVG01017391001, GSVIVG01017392001, GSVIVG01017401001, GSVIVG01017410001, GSVIVG01017420001, GSVIVG01017454001, GSVIVG01017455001, GSVIVG01017482001, GSVIVG01017507001, GSVIVG01017518001, GSVIVG01017543001, GSVIVG01017565001, GSVIVG01017585001, GSVIVG01017642001, GSVIVG01017647001, GSVIVG01017651001, GSVIVG01017693001, GSVIVG01017713001, GSVIVG01017723001,
GSVIVG01017775001, GSVIVG01017786001, GSVIVG01017806001, GSVIVG01017816001, GSVIVG01017837001, GSVIVG01017840001, GSVIVG01017867001, GSVIVG01017869001, GSVIVG01017870001, GSVIVG01017873001, GSVIVG01017879001, GSVIVG01017903001, GSVIVG01017904001, GSVIVG01017913001, GSVIVG01017914001, GSVIVG01017958001, GSVIVG01017963001, GSVIVG01017968001, GSVIVG01017972001, GSVIVG01018028001, GSVIVG01018061001, GSVIVG01018062001, GSVIVG01018063001, GSVIVG01018101001, GSVIVG01018102001,
GSVIVG01018131001, GSVIVG01018137001, GSVIVG01018169001, GSVIVG01018204001, GSVIVG01018217001, GSVIVG01018248001, GSVIVG01018256001, GSVIVG01018296001, GSVIVG01018317001, GSVIVG01018326001, GSVIVG01018347001, GSVIVG01018377001, GSVIVG01018444001, GSVIVG01018447001, GSVIVG01018449001, GSVIVG01018500001, GSVIVG01018528001, GSVIVG01018561001, GSVIVG01018584001, GSVIVG01018588001, GSVIVG01018591001, GSVIVG01018593001, GSVIVG01018623001, GSVIVG01018628001, GSVIVG01018654001,
GSVIVG01018702001, GSVIVG01018728001, GSVIVG01018729001, GSVIVG01018749001, GSVIVG01018754001, GSVIVG01018765001, GSVIVG01018801001, GSVIVG01018818001, GSVIVG01018831001, GSVIVG01018833001, GSVIVG01018870001, GSVIVG01018920001, GSVIVG01018929001, GSVIVG01018949001, GSVIVG01019020001, GSVIVG01019029001, GSVIVG01019030001, GSVIVG01019122001, GSVIVG01019167001, GSVIVG01019261001, GSVIVG01019333001, GSVIVG01019365001, GSVIVG01019388001, GSVIVG01019394001, GSVIVG01019396001,
GSVIVG01019403001, GSVIVG01019411001, GSVIVG01019441001, GSVIVG01019490001, GSVIVG01019517001, GSVIVG01019519001, GSVIVG01019527001, GSVIVG01019530001, GSVIVG01019536001, GSVIVG01019605001, GSVIVG01019650001, GSVIVG01019653001, GSVIVG01019716001, GSVIVG01019719001, GSVIVG01019738001, GSVIVG01019741001, GSVIVG01019743001, GSVIVG01019748001, GSVIVG01019759001, GSVIVG01019819001, GSVIVG01019827001, GSVIVG01019834001, GSVIVG01019854001, GSVIVG01019858001, GSVIVG01019873001,
GSVIVG01019883001, GSVIVG01019884001, GSVIVG01019890001, GSVIVG01019909001, GSVIVG01019910001, GSVIVG01019912001, GSVIVG01019920001, GSVIVG01019930001, GSVIVG01019957001, GSVIVG01019965001, GSVIVG01019971001, GSVIVG01019974001, GSVIVG01019998001, GSVIVG01020008001, GSVIVG01020054001, GSVIVG01020060001, GSVIVG01020073001, GSVIVG01020075001, GSVIVG01020093001, GSVIVG01020115001, GSVIVG01020116001, GSVIVG01020118001, GSVIVG01020136001, GSVIVG01020143001, GSVIVG01020148001,
GSVIVG01020166001, GSVIVG01020208001, GSVIVG01020213001, GSVIVG01020262001, GSVIVG01020282001, GSVIVG01020284001, GSVIVG01020300001, GSVIVG01020311001, GSVIVG01020320001, GSVIVG01020361001, GSVIVG01020419001, GSVIVG01020446001, GSVIVG01020487001, GSVIVG01020490001, GSVIVG01020523001, GSVIVG01020551001, GSVIVG01020580001, GSVIVG01020603001, GSVIVG01020609001, GSVIVG01020617001, GSVIVG01020713001, GSVIVG01020728001, GSVIVG01020730001, GSVIVG01020778001, GSVIVG01020857001,
GSVIVG01020909001, GSVIVG01020930001, GSVIVG01020935001, GSVIVG01020939001, GSVIVG01021001001, GSVIVG01021009001, GSVIVG01021054001, GSVIVG01021055001, GSVIVG01021094001, GSVIVG01021111001, GSVIVG01021129001, GSVIVG01021136001, GSVIVG01021137001, GSVIVG01021145001, GSVIVG01021149001, GSVIVG01021154001, GSVIVG01021183001, GSVIVG01021186001, GSVIVG01021190001, GSVIVG01021224001, GSVIVG01021237001, GSVIVG01021244001, GSVIVG01021261001, GSVIVG01021273001, GSVIVG01021301001
